Organism: Kluyvera georgiana ATCC 51603. Proteins placed by automatic annotation (unreviewed entries).

Sub-pathway: glycolate from 2-phosphoglycolate
Step 1 of 1: phosphoglycolate phosphatase (EC 3.1.3.18). Genes: M989_00482 (A0A1B7K7E5)
  2-phosphoglycolate + H2O = glycolate + phosphate [RHEA:14369]

Pathway: glycolate biosynthesis (organic acid metabolism) in Kluyvera georgiana ATCC 51603.
